MapMan bin: Chromatin organisation > post-translational histone modification > histone lysine methylation > JmjC group histone demethylase activities > histone demethylase (PKDM11)
Species: Micromonas commoda
Database: MapMan bin assignment (PLAZA 5.0)
Identifier: 12.3.3.8.7
Parent bin: Chromatin organisation > post-translational histone modification > histone lysine methylation > JmjC group histone demethylase activities

Genes assigned to this bin (1):
- MCO16G527
